Organism: Chryseobacterium oleae. Proteins placed by automatic annotation (unreviewed entries).

Sub-pathway: L-homocysteine from O-succinyl-L-homoserine
Step 1 of 1. Genes: metZ (SAMN05421594_3080, A0A1I4ZLQ0)
  O-succinyl-L-homoserine + hydrogen sulfide = L-homocysteine + succinate [RHEA:27826]

Sub-pathway: L-homoserine from L-aspartate
Step 1 of 3: aspartate kinase (EC 2.7.2.4). Genes: SAMN05421594_0919 (A0A1I4W4X6)
  L-aspartate + ATP = 4-phospho-L-aspartate + ADP [RHEA:23776]
Step 1 of 3: aspartate kinase (EC 2.7.2.4); homoserine dehydrogenase (EC 1.1.1.3). Genes: SAMN05421594_1421 (A0A1I4WQ73)
  L-aspartate + ATP = 4-phospho-L-aspartate + ADP [RHEA:23776]
  L-homoserine + NAD(+) = L-aspartate 4-semialdehyde + NADH + H(+) [RHEA:15757]
  L-homoserine + NADP(+) = L-aspartate 4-semialdehyde + NADPH + H(+) [RHEA:15761]
Step 2 of 3: aspartate-semialdehyde dehydrogenase (EC 1.2.1.11). Genes: asd (SAMN05421594_2831, A0A1I4Z9R8)
  L-aspartate 4-semialdehyde + phosphate + NADP(+) = 4-phospho-L-aspartate + NADPH + H(+) [RHEA:24284]
Step 3 of 3: homoserine dehydrogenase (EC 1.1.1.3). Genes: SAMN05421594_3079 (A0A1I4ZLW4)
  L-homoserine + NAD(+) = L-aspartate 4-semialdehyde + NADH + H(+) [RHEA:15757]
  L-homoserine + NADP(+) = L-aspartate 4-semialdehyde + NADPH + H(+) [RHEA:15761]

Sub-pathway: L-methionine from L-homocysteine (MetE route)
Step 1 of 1: 5-methyltetrahydropteroyltriglutamate--homocysteine S-methyltransferase (EC 2.1.1.14). Genes: metE (SAMN05421594_0179, A0A1I4VDJ0)
  5-methyltetrahydropteroyltri-L-glutamate + L-homocysteine = tetrahydropteroyltri-L-glutamate + L-methionine [RHEA:21196]

Sub-pathway: L-methionine from L-homocysteine (MetH route)
Step 1 of 1: methionine synthase (EC 2.1.1.13). Genes: SAMN05421594_3082 (A0A1I4ZLS9)
  (6S)-5-methyl-5,6,7,8-tetrahydrofolate + L-homocysteine = (6S)-5,6,7,8-tetrahydrofolate + L-methionine [RHEA:11172]

Pathway: L-methionine biosynthesis via de novo pathway (amino-acid biosynthesis) in Chryseobacterium oleae.
